Organism: Haliscomenobacter hydrossis DSM 1100. Proteins placed by automatic annotation (unreviewed entries).

Member: molybdopterin molybdotransferase (EC 2.10.1.1). Genes: Halhy_6364 (F4L7K3)
  adenylyl-molybdopterin + molybdate = Mo-molybdopterin + AMP + H(+) [RHEA:35047]
Member: GTP 3',8-cyclase (EC 4.1.99.22). Genes: Halhy_1976 (F4L6L8)
  GTP + AH2 + S-adenosyl-L-methionine = (8S)-3',8-cyclo-7,8-dihydroguanosine 5'-triphosphate + 5'-deoxyadenosine + L-methionine + A + H(+) [RHEA:49576]
Member: cyclic pyranopterin monophosphate synthase (EC 4.6.1.17). Genes: Halhy_1974 (F4L6L6)
  (8S)-3',8-cyclo-7,8-dihydroguanosine 5'-triphosphate = cyclic pyranopterin phosphate + diphosphate [RHEA:49580]
Other members. Genes: Halhy_2124 (F4KRQ5)

Pathway: molybdopterin biosynthesis (cofactor biosynthesis) in Haliscomenobacter hydrossis DSM 1100.
